Pathway: Phenylalanine metabolism - Sphingobacterium thalpophilum
KEGG pathway stha00360
Organism: Sphingobacterium thalpophilum (Prokaryotes > Bacteria > Bacteroidota > Sphingobacterium)
Derived from the reference map by orthology, which does not show that the pathway is active here.
Class: Metabolism > Amino acid metabolism

## Reactions
* Phenylacetyl-CoA => 2-(1,2-Epoxy-1,2-dihydrophenyl)acetyl-CoA. Phenylacetyl-CoA + Oxygen + NADPH + H+ <=> 2-(1,2-Epoxy-1,2-dihydrophenyl)acetyl-CoA + H2O + NADP+ (R09838, EC 1.14.13.149). Catalysed by ring-1,2-phenylacetyl-CoA epoxidase subunit PaaE: hmp_4 (NCTC11429_05050).
* Phenylpyruvate <=> L-Phenylalanine. L-Phenylalanine + 2-Oxoglutarate <=> Phenylpyruvate + L-Glutamate (R00694, EC 2.6.1.1, 2.6.1.9). Catalysed by aspartate aminotransferase: NCTC11429_02588, aspC (NCTC11429_04720); histidinol-phosphate aminotransferase: hisC (NCTC11429_00887).
* D-Phenylalanine => Phenylpyruvate. D-Phenylalanine + H2O + Quinone <=> Phenylpyruvate + Ammonia + Hydroquinone (R01374, EC 1.4.5.1). Catalysed by D-amino-acid dehydrogenase: soxA (NCTC11429_00324).
* Phenylpyruvate => 2-Hydroxyphenylacetate. Phenylpyruvate + Oxygen <=> 2-Hydroxyphenylacetate + CO2 (R01372, EC 1.13.11.27). Catalysed by 4-hydroxyphenylpyruvate dioxygenase: hpd (NCTC11429_03226).
* L-Phenylalanine => 2-Phenylacetamide. L-Phenylalanine + Oxygen <=> 2-Phenylacetamide + CO2 (R00698, EC 1.11.1.21). Catalysed by catalase-peroxidase: katG (NCTC11429_05154).
* L-Phenylalanine => L-Tyrosine. Tetrahydrobiopterin + L-Phenylalanine + Oxygen <=> Dihydrobiopterin + L-Tyrosine + H2O (R01795, EC 1.14.16.1). Catalysed by phenylalanine-4-hydroxylase: phhA (NCTC11429_03221).
